Phosphatidylethanolamine biosynthesis in Alteraurantiacibacter buctensis

Class: Phospholipid metabolism. Proteins placed by automatic annotation (unreviewed entries).

Sub-pathway: phosphatidylethanolamine from CDP-diacylglycerol
Step 2 of 2: phosphatidylserine decarboxylase (EC 4.1.1.65). Genes: psd (GRI99_12805, A0A844YZJ7)
  a 1,2-diacyl-sn-glycero-3-phospho-L-serine + H(+) = a 1,2-diacyl-sn-glycero-3-phosphoethanolamine + CO2 [RHEA:20828]
